One subsystem of EMBL GEMs Hylemonella gracilis ATCC 19624, a genome-scale metabolic model of Hylemonella gracilis ATCC 19624: 16 reactions and 31 genes.
The model file names no subsystems; reactions are grouped by the subsystem or pathway that their identifiers have in BiGG, VMH, KEGG or MetaCyc, so a group may be only a fragment of its pathway.

reaction | equation | compartment | EC | gene rule | PMID
Calcium transport via ABC system | ATP [cytosol] + H2O [cytosol] + Calcium [extracellular space] => ADP [cytosol] + Calcium [cytosol] + H+ [cytosol] + Phosphate [cytosol] | several | 3.6.3.8 | - | -
Cytochrome oxidase bd (ubiquinol-8: 2 protons) (periplasm) | 2 H+ [cytosol] + 0.5 O2 [cytosol] + Ubiquinol-8 [cytosol] => H2O [cytosol] + Ubiquinone-8 [cytosol] + 2 H+ [periplasm] | several | - | WP_006296535.1 and WP_081463418.1 | -
Glucose dehydrogenase (ubiquinone-8 as acceptor) (periplasm) | Ubiquinone-8 [cytosol] + D-Glucose [periplasm] + H2O [periplasm] => Ubiquinol-8 [cytosol] + D-Gluconate [periplasm] + H+ [periplasm] | several | - | WP_039852281.1 | -
L-Lactate dehydrogenase (ubiquinone) | L-Lactate + Ubiquinone-8 => Pyruvate + Ubiquinol-8 | cytosol | 1.1.2.3 | WP_006298753.1 | -
L-Lactate dehydrogenase (menaquinone) | L-Lactate + Menaquinone 8 => Menaquinol 8 + Pyruvate | cytosol | 1.1.2.3 | WP_006298753.1 | -
NADPH Quinone Reductase (Ubiquinone-8) | H+ + NADPH + Ubiquinone-8 => NADP+ + Ubiquinol-8 | cytosol | - | WP_006297009.1 or WP_006299304.1 | -
NAD transhydrogenase | NAD+ + NADPH => NADH + NADP+ | cytosol | 1.6.1.3 | WP_006297370.1 and WP_006297371.1 | -
Nitrite Reductase (NADH) | 5 H+ + 3 NADH + Nitrite => 2 H2O + 3 NAD+ + Ammonium | cytosol | 1.7.1.4 | WP_006297126.1 and WP_039852528.1 | -
QRr | H+ + NADPH + Ubiquinone => NADP+ + Ubiquinol | cytosol | - | WP_006296486.1 | -
Succinate dehyrdogenase | FADH2 + Ubiquinone-8 => FAD + Ubiquinol-8 | cytosol | - | WP_006295988.1 and WP_006295989.1 and WP_006295990.1 and WP_006295991.1 | -
Succinate dehydrogenase (irreversible) | Ubiquinone-8 + Succinate => Fumarate + Ubiquinol-8 | cytosol | - | WP_006295988.1 and WP_006295989.1 and WP_006295990.1 and WP_006295991.1 | -
NAD(P) transhydrogenase | NADH [cytosol] + NADP+ [cytosol] + 2 H+ [extracellular space] => 2 H+ [cytosol] + NAD+ [cytosol] + NADPH [cytosol] | several | 1.6.1.1 | WP_006297370.1 and WP_006297371.1 | -
NAD(P) transhydrogenase (periplasm) | NADH [cytosol] + NADP+ [cytosol] + 2 H+ [periplasm] => 2 H+ [cytosol] + NAD+ [cytosol] + NADPH [cytosol] | several | 1.6.1.1 | WP_006297370.1 and WP_006297371.1 | -
Thioredoxin reductase (NADPH) | H+ + NADPH + Oxidized thioredoxin => NADP+ + Reduced thioredoxin | cytosol | 1.8.1.9 | WP_006296919.1 or WP_006297537.1 or WP_006298737.1 or WP_081463397.1 or (WP_006298451.1 and WP_006298737.1) | -
CYO1b | 0.5 O2 + 2 Ferrocytochrome c C42H53FeN8O6S2 => H2O + 2 Ferricytochrome c | cytosol | - | (WP_006296261.1 and WP_006296262.1 and WP_006296263.1 and WP_006296264.1) or (WP_006297791.1 and WP_006297793.1 and WP_006297796.1 and WP_039853021.1) | -
CYO1 KT | 2 H+ [cytosol] + Ubiquinol-8 [cytosol] + 2 Ferricytochrome c [cytosol] => Ubiquinone-8 [cytosol] + 2 H+ [periplasm] + 2 Ferrocytochrome c C42H53FeN8O6S2 [cytosol] | several | - | WP_006299336.1 and WP_006299337.1 and WP_006299338.1 | -

Genes: WP_006296261.1, WP_006296262.1, WP_006296263.1, WP_006296264.1, WP_006297791.1, WP_006297793.1, WP_006297796.1, WP_039853021.1, WP_006299336.1, WP_006299337.1, WP_006299338.1, WP_006296535.1, WP_081463418.1, WP_039852281.1, WP_006298753.1, WP_006297009.1, WP_006299304.1, WP_006297370.1, WP_006297371.1, WP_006297126.1, WP_039852528.1, WP_006296486.1, WP_006295988.1, WP_006295989.1, WP_006295990.1, WP_006295991.1, WP_006296919.1, WP_006297537.1, WP_006298737.1, WP_081463397.1, WP_006298451.1

Subsystem: Oxidative Phosphorylation